Chorismate biosynthesis in Mycolicibacterium iranicum

Class: Metabolic intermediate biosynthesis. Proteins placed by automatic annotation (unreviewed entries).

Sub-pathway: chorismate from D-erythrose 4-phosphate and phosphoenolpyruvate
Step 1 of 7: 3-deoxy-7-phosphoheptulonate synthase (EC 2.5.1.54). Genes: FHR72_004049 (A0A839Q8M5), FHR72_005179 (A0A839QC12)
  D-erythrose 4-phosphate + phosphoenolpyruvate + H2O = 7-phospho-2-dehydro-3-deoxy-D-arabino-heptonate + phosphate [RHEA:14717]
Step 2 of 7: 3-dehydroquinate synthase (EC 4.2.3.4). Genes: aroB (FHR72_001900, A0A839QAZ7)
  7-phospho-2-dehydro-3-deoxy-D-arabino-heptonate = 3-dehydroquinate + phosphate [RHEA:21968]
Step 3 of 7: 3-dehydroquinate dehydratase (EC 4.2.1.10). Genes: aroQ (FHR72_002847, A0A839Q782)
  3-dehydroquinate = 3-dehydroshikimate + H2O [RHEA:21096]
Step 5 of 7: shikimate kinase (EC 2.7.1.71). Genes: aroK (FHR72_001899, A0A839QD55)
  shikimate + ATP = 3-phosphoshikimate + ADP + H(+) [RHEA:13121]
Step 6 of 7: 3-phosphoshikimate 1-carboxyvinyltransferase (EC 2.5.1.19). Genes: aroA (FHR72_002833, A0A839Q5Y6)
  3-phosphoshikimate + phosphoenolpyruvate = 5-O-(1-carboxyvinyl)-3-phosphoshikimate + phosphate [RHEA:21256]
Step 7 of 7: chorismate synthase (EC 4.2.3.5). Genes: aroC (FHR72_001898, A0A839Q2U1)
  5-O-(1-carboxyvinyl)-3-phosphoshikimate = chorismate + phosphate [RHEA:21020]
